# Secondary metabolism > terpenoids > carotenoid biosynthesis > xanthophylls > neoxanthin synthase (ABA4)

Organism: Chenopodium quinoa
Source: MapMan bin assignment (PLAZA 5.0)

Genes assigned to this bin (2):
- AUR62009000
- AUR62023302

Identifier: 9.1.6.2.4
Parent bin: Secondary metabolism > terpenoids > carotenoid biosynthesis > xanthophylls
